L-proline degradation into L-glutamate in Chitinophaga caeni

Class: Amino-acid degradation. Proteins placed by automatic annotation (unreviewed entries).

Sub-pathway: L-glutamate from L-proline
Step 2 of 2: L-glutamate gamma-semialdehyde dehydrogenase (EC 1.2.1.88). Genes: pruA (COR50_16295, A0A291QXE1)
  L-glutamate 5-semialdehyde + NAD(+) + H2O = L-glutamate + NADH + 2 H(+) [RHEA:30235]
